MapMan bin: Cellular respiration > glycolysis > methylglyoxal degradation > lactoyl-glutathione lyase (GLX1)
Species: Digitaria exilis
Database: MapMan bin assignment (PLAZA 5.0)
Identifier: 2.1.2.1
Parent bin: Cellular respiration > glycolysis > methylglyoxal degradation

Genes assigned to this bin (8):
- Dexi1A01G0012450
- Dexi1B01G0011550
- Dexi3A01G0007090
- Dexi3B01G0007060
- Dexi6A01G0006530
- Dexi6B01G0006010
- Dexi7A01G0000560
- Dexi7B01G0001540
